Pathway: Pentose phosphate pathway - Solanum tuberosum (potato)
KEGG pathway sot00030
Organism: Solanum tuberosum (potato) (Eukaryotes > Plants > Eudicots > Nightshade family)
Genes are placed on KEGG's reference pathway by orthology. The organism may not use every step.
Class: Metabolism > Carbohydrate metabolism

Pentose phosphate pathway (Pentose phosphate cycle) (module M00004, complete in this genome)
1. beta-D-Glucose 6-phosphate => D-Glucono-1,5-lactone 6-phosphate. beta-D-Glucose 6-phosphate + NADP+ <=> D-Glucono-1,5-lactone 6-phosphate + NADPH + H+ (R02736, EC 1.1.1.363, 1.1.1.49). Catalysed by glucose-6-phosphate 1-dehydrogenase: G6PD (102594145), G6PD (102595038), 102592547, StG6PDH (102597484). Alternatively: beta-D-Glucose 6-phosphate + NAD+ <=> D-Glucono-1,5-lactone 6-phosphate + NADH + H+ (R10907, EC 1.1.1.363). Catalysed by glucose-6-phosphate 1-dehydrogenase: G6PD, 102592547, StG6PDH.
2. D-Glucono-1,5-lactone 6-phosphate => 6-Phospho-D-gluconate. D-Glucono-1,5-lactone 6-phosphate + H2O <=> 6-Phospho-D-gluconate (R02035, EC 3.1.1.31). Catalysed by 6-phosphogluconolactonase: 102599432, 102598227, 102586717, 102590313, 102605174.
3. 6-Phospho-D-gluconate => D-Ribulose 5-phosphate. 6-Phospho-D-gluconate + NADP+ <=> D-Ribulose 5-phosphate + CO2 + NADPH + H+ (R01528, EC 1.1.1.44). Catalysed by 6-phosphogluconate dehydrogenase: 102597505, 102597739, 102603339. Alternatively: 6-Phospho-D-gluconate + NAD+ <=> D-Ribulose 5-phosphate + CO2 + NADH + H+ (R10221, EC 1.1.1.343). Catalysed by 6-phosphogluconate dehydrogenase: 102597505, 102597739, 102603339.
4. D-Ribulose 5-phosphate <=> D-Xylulose 5-phosphate (R01529, EC 5.1.3.1). Catalysed by ribulose-phosphate 3-epimerase: PPE (102594969), 102589630.
5. From the product of step 3: D-Ribulose 5-phosphate <=> D-Ribose 5-phosphate. D-Ribose 5-phosphate <=> D-Ribulose 5-phosphate (R01056, EC 5.3.1.6). Catalysed by ribose 5-phosphate isomerase A: 102580638, 102581814, 102603019, 102588569.
6. D-Ribose 5-phosphate + D-Xylulose 5-phosphate <=> Sedoheptulose 7-phosphate + D-Glyceraldehyde 3-phosphate. Sedoheptulose 7-phosphate + D-Glyceraldehyde 3-phosphate <=> D-Ribose 5-phosphate + D-Xylulose 5-phosphate (R01641, EC 2.2.1.1). Catalysed by transketolase: TK (102591899), 102588555, 102603108.
7. Sedoheptulose 7-phosphate + D-Glyceraldehyde 3-phosphate <=> D-Erythrose 4-phosphate + D-Fructose 6-phosphate (R08575, EC 2.2.1.2). Catalysed by transaldolase: 102581220, PotTal1 (102577741).
8. D-Erythrose 4-phosphate + D-Xylulose 5-phosphate <=> D-Fructose 6-phosphate + D-Glyceraldehyde 3-phosphate. D-Fructose 6-phosphate + D-Glyceraldehyde 3-phosphate <=> D-Erythrose 4-phosphate + D-Xylulose 5-phosphate (R01067, EC 2.2.1.1). Catalysed by transketolase: TK, 102588555, 102603108.
9. D-Fructose 6-phosphate <=> alpha-D-Glucose 6-phosphate. alpha-D-Glucose 6-phosphate <=> D-Fructose 6-phosphate (R13199, EC 5.3.1.9). Catalysed by glucose-6-phosphate isomerase: GPI (102577825), 102585856.
10. alpha-D-Glucose 6-phosphate <=> beta-D-Glucose 6-phosphate (R02739, EC 5.3.1.9). Catalysed by glucose-6-phosphate isomerase: GPI, 102585856.

Further reactions
D-Fructose 6-phosphate => D-Fructose 1,6-bisphosphate. ATP + D-Fructose 6-phosphate <=> ADP + D-Fructose 1,6-bisphosphate (R00756, EC 2.7.1.11). Catalysed by 6-phosphofructokinase 1: 102597696, 102581441, 102595575, 102581128, 102593810, 102586088, 102590756, 102601740.
D-Fructose 1,6-bisphosphate <=> D-Glyceraldehyde 3-phosphate. D-Fructose 1,6-bisphosphate <=> Glycerone phosphate + D-Glyceraldehyde 3-phosphate (R01068, EC 4.1.2.13). Catalysed by fructose-bisphosphate aldolase, class I: 102577529, 102577738, 102577842, 102606020, 102577677, 102577667, 102580344, 102577880.
D-Ribose 5-phosphate <=> 5-Phospho-alpha-D-ribose 1-diphosphate. ATP + D-Ribose 5-phosphate <=> AMP + 5-Phospho-alpha-D-ribose 1-diphosphate (R01049, EC 2.7.6.1). Catalysed by ribose-phosphate pyrophosphokinase: 102584227, 102586346, 102597996.
D-Glyceraldehyde 3-phosphate => 3-Phospho-D-glycerate. D-Glyceraldehyde 3-phosphate + NADP+ + H2O <=> 3-Phospho-D-glycerate + NADPH + H+ (R01058, EC 1.2.1.9). Catalysed by glyceraldehyde-3-phosphate dehydrogenase (NADP+): 102593215.
D-Fructose 6-phosphate <=> D-Fructose 1,6-bisphosphate. Diphosphate + D-Fructose 6-phosphate <=> Orthophosphate + D-Fructose 1,6-bisphosphate (R00764, EC 2.7.1.90). Catalysed by diphosphate-dependent phosphofructokinase: PFP-ALPHA (102577617), PFP-BETA (102577862), 102601673, 102604450.
D-Fructose 1,6-bisphosphate => D-Fructose 6-phosphate. D-Fructose 1,6-bisphosphate + H2O <=> D-Fructose 6-phosphate + Orthophosphate (R00762, EC 3.1.3.11). Catalysed by fructose-1,6-bisphosphatase I: 102590424, 102590778, 102588370, FBPase (102588954), 102599458, 102577434.
alpha-D-Glucose 6-phosphate <=> beta-D-Fructose 6-phosphate (R02740, EC 5.3.1.9). Catalysed by glucose-6-phosphate isomerase: GPI, 102585856.
D-Gluconic acid => 6-Phospho-D-gluconate. ATP + D-Gluconic acid <=> ADP + 6-Phospho-D-gluconate (R01737, EC 2.7.1.12). Catalysed by gluconokinase: 102583166.
D-Ribose <=> D-Ribose 5-phosphate. ATP + D-Ribose <=> ADP + D-Ribose 5-phosphate (R01051, EC 2.7.1.15). Catalysed by ribokinase: 102591122.
alpha-D-Ribose 1-phosphate <=> D-Ribose 5-phosphate (R01057, EC 5.4.2.2). Catalysed by phosphoglucomutase: PGM (102585015), PGM (102579912), 102593173.
Deoxyribose <=> 2-Deoxy-D-ribose 5-phosphate. 2-Deoxy-D-ribose 5-phosphate + ADP <=> Deoxyribose + ATP (R02750, EC 2.7.1.15). Catalysed by ribokinase: 102591122.

Modules complete in this genome
Pentose phosphate pathway (Pentose phosphate cycle) (M00004)
PRPP biosynthesis, ribose-5P => PRPP (M00005)
Pentose phosphate pathway, oxidative phase, glucose-6P => ribulose-5P (M00006)
Pentose phosphate pathway, non-oxidative phase, fructose-6P => ribose-5P (M00007)
